Ehmt1
Organism: Rattus norvegicus (translated from human by orthology)
Identifier: A0A0G2K889

Regulation collected from pathway and interaction resources:
1. A6J4J4 acts on Ehmt1 [SPIKE; PMID 17525332]
2. A6J730 activates Ehmt1 [SPIKE; PMID 19010785]